Organism: Thermocaproicibacter melissae MDTJ8, genome GCF_024498295.1 (Clostridia); 32 of 33 orthologous groups of one pathway present.

- RplA, Ribosomal protein L1 (COG0081): NOG13_RS06155 (WP_283109701.1, 231 aa)
- RplB, Ribosomal protein L2 (COG0090): NOG13_RS00540 (WP_283110376.1, 277 aa)
- RplC, Ribosomal protein L3 (COG0087): NOG13_RS00555 (WP_283110379.1, 213 aa)
- RplD, Ribosomal protein L4 (COG0088): NOG13_RS00550 (WP_283110378.1, 207 aa)
- RplE, Ribosomal protein L5 (COG0094): NOG13_RS00495 (WP_283110368.1, 180 aa)
- RplF, Ribosomal protein L6P/L9E (COG0097): NOG13_RS00480 (WP_283110365.1, 182 aa)
- RplI, Ribosomal protein L9 (COG0359): NOG13_RS04110 (WP_283111006.1, 148 aa)
- RplJ, Ribosomal protein L10 (COG0244): NOG13_RS06150 (WP_283109700.1, 178 aa)
- RplK, Ribosomal protein L11 (COG0080): NOG13_RS06160 (WP_283109702.1, 141 aa)
- RplL, Ribosomal protein L7/L12 (COG0222): NOG13_RS06145 (WP_283109699.1, 124 aa)
- RplM, Ribosomal protein L13 (COG0102): NOG13_RS01340 (WP_283110525.1, 142 aa)
- RplN, Ribosomal protein L14 (COG0093): NOG13_RS00505 (WP_283110370.1, 122 aa)
- RplO, Ribosomal protein L15 (COG0200): NOG13_RS00460 (WP_283110361.1, 146 aa)
- RplP, Ribosomal protein L16/L10AE (COG0197): NOG13_RS00520 (WP_283110373.1, 141 aa)
- RplQ, Ribosomal protein L17 (COG0203): NOG13_RS00405 (WP_283110353.1, 113 aa)
- RplR, Ribosomal protein L18 (COG0256): NOG13_RS00475 (WP_283110364.1, 120 aa)
- RplS, Ribosomal protein L19 (COG0335): NOG13_RS02805 (WP_283110776.1, 114 aa)
- RplT, Ribosomal protein L20 (COG0292): NOG13_RS04035 (WP_283110994.1, 117 aa)
- RplU, Ribosomal protein L21 (COG0261): NOG13_RS03755 (WP_283111147.1, 102 aa)
- RplV, Ribosomal protein L22 (COG0091): NOG13_RS00530 (WP_283111194.1, 111 aa)
- RplW, Ribosomal protein L23 (COG0089): NOG13_RS00545 (WP_283110377.1, 96 aa)
- RplX, Ribosomal protein L24 (COG0198): NOG13_RS00500 (WP_283110369.1, 106 aa)
- RpmA, Ribosomal protein L27 (COG0211): NOG13_RS03745 (WP_283110938.1, 93 aa)
- RpmB, Ribosomal protein L28 (COG0227): NOG13_RS02750 (WP_283110765.1, 62 aa)
- RpmC, Ribosomal protein L29 (COG0255): NOG13_RS00515 (WP_283110372.1, 66 aa)
- RpmD, Ribosomal protein L30/L7E (COG1841): NOG13_RS00465 (WP_283110362.1, 59 aa)
- RpmE, Ribosomal protein L31 (COG0254): NOG13_RS05340 (WP_283109546.1, 67 aa)
- RpmF, Ribosomal protein L32 (COG0333): NOG13_RS02735 (WP_283110762.1, 60 aa)
- RpmG, Ribosomal protein L33 (COG0267): NOG13_RS06175 (WP_016148174.1, 49 aa)
- RpmH, Ribosomal protein L34 (COG0230): NOG13_RS01690 (WP_283110590.1, 44 aa)
- RpmI, Ribosomal protein L35 (COG0291): NOG13_RS04040 (WP_283110995.1, 65 aa)
- RpmJ, Ribosomal protein L36 (COG0257): NOG13_RS00430 (WP_177675409.1, 37 aa)
Not found in this genome: RplY (COG1825)

Pathway or system: Ribosome 50S subunit.
